nucleotide metabolism > degradation;nucleotide metabolism > synthesis > purine
Chlamydomonas reinhardtii, MapMan bin assignment (MapMan 3, JGI v5.5)

Parent bin: nucleotide metabolism > degradation;nucleotide metabolism > synthesis

Genes assigned to this bin (1):
- CHLRE_09g411500v5 (uncharacterized protein)
